Organism: Chitinophaga japonensis. Proteins placed by automatic annotation (unreviewed entries).

Member: cysteine desulfurase (EC 2.8.1.7). Genes: iscS (LX66_0599, A0A562TDA0)
  (sulfur carrier)-H + L-cysteine = (sulfur carrier)-SH + L-alanine [RHEA:43892]

Pathway: iron-sulfur cluster biosynthesis (cofactor biosynthesis) in Chitinophaga japonensis.
